Organism: Paraburkholderia susongensis. Proteins placed by automatic annotation (unreviewed entries).

Sub-pathway: L-tryptophan from chorismate
Step 1 of 5: anthranilate synthase (EC 4.1.3.27). Genes: trpE (SAMN06265784_11512, A0A1X7M208)
  chorismate + L-glutamine = anthranilate + pyruvate + L-glutamate + H(+) [RHEA:21732]
Step 2 of 5: anthranilate phosphoribosyltransferase (EC 2.4.2.18). Genes: trpD (SAMN06265784_11514, A0A1X7M3F2)
  N-(5-phospho-beta-D-ribosyl)anthranilate + diphosphate = 5-phospho-alpha-D-ribose 1-diphosphate + anthranilate [RHEA:11768]
Step 3 of 5: phosphoribosylanthranilate isomerase (EC 5.3.1.24). Genes: trpF (SAMN06265784_1179, A0A1X7M3B6)
  N-(5-phospho-beta-D-ribosyl)anthranilate = 1-(2-carboxyphenylamino)-1-deoxy-D-ribulose 5-phosphate [RHEA:21540]
Step 4 of 5: indole-3-glycerol-phosphate synthase (EC 4.1.1.48). Genes: trpC (SAMN06265784_11515, A0A1X7M3B5)
  1-(2-carboxyphenylamino)-1-deoxy-D-ribulose 5-phosphate + H(+) = (1S,2R)-1-C-(indol-3-yl)glycerol 3-phosphate + CO2 + H2O [RHEA:23476]
Step 5 of 5: tryptophan synthase (EC 4.2.1.20). Genes: trpB (SAMN06265784_11710, A0A1X7M340), trpA (SAMN06265784_11712, A0A1X7M350)
  (1S,2R)-1-C-(indol-3-yl)glycerol 3-phosphate + L-serine = D-glyceraldehyde 3-phosphate + L-tryptophan + H2O [RHEA:10532]

Pathway: L-tryptophan biosynthesis (amino-acid biosynthesis) in Paraburkholderia susongensis.
